One subsystem of Path2Models BMID000000141336, a genome-scale metabolic model of Ricinus communis: 3 reactions and 1 gene.
The model assigns no subsystems; reactions are grouped by the KEGG pathway of their KEGG reaction, so a group may be only a fragment of its pathway. Arrows are two-way because the pipeline did not curate directions.

reaction | equation | compartment | EC | gene rule | PMID
UDP-glucose:anthocyanidin 3-O-D-glucosyltransferase | UDP + Pelargonidin 3-glucoside ⇌ UDP-D-glucose(2-) + Pelargonidin | intracellular | 2.4.1.115, 2.4.1.91 | LOC8283075 [RCOM_1324500] | -
UDP-glucose:anthocyanidin 3-O-D-glucosyltransferase | UDP-D-glucose(2-) + cyanidin ⇌ cyanidin 3-O-beta-D-glucoside + UDP | intracellular | 2.4.1.115, 2.4.1.91 | LOC8283075 [RCOM_1324500] | -
UDP-glucose:anthocyanidin 3-O-D-glucosyltransferase | 2 H(+) + UDP + Mirtillin ⇌ delphinidin + UDP-D-glucose(2-) | intracellular | 2.4.1.115 | LOC8283075 [RCOM_1324500] | -

Subsystem: Anthocyanin biosynthesis